Lipopolysaccharide Biosynthesis / Recycling in Algoriphagus faecimaris DSM 23095
Subsystem of EMBL GEMs Algoriphagus faecimaris DSM 23095, a genome-scale metabolic model of Algoriphagus faecimaris DSM 23095. It holds 15 reactions and 12 genes.
The model file names no subsystems; reactions are grouped by the subsystem or pathway that their identifiers have in BiGG, VMH, KEGG or MetaCyc, so a group may be only a fragment of its pathway.

- D-Arabinose 5-phosphate + H2O + Phosphoenolpyruvate → 3-Deoxy-D-manno-octulosonate 8-phosphate + Phosphate in the cytosol. 3-deoxy -D-manno-octulosonic -acid 8-phosphate synthase (EC 2.5.1.55), encoded by WP_087939002.1.
- H2O + 3-Deoxy-D-manno-octulosonate 8-phosphate → 3-Deoxy-D-manno-2-octulosonate + Phosphate in the cytosol. 3-deoxy-manno-octulosonate-8-phosphatase (EC 3.1.3.45), encoded by WP_087939003.1.
- CTP + 3-Deoxy-D-manno-2-octulosonate → CMP-3-deoxy-D-manno-octulosonate + Diphosphate in the cytosol. 3-deoxy-manno-octulosonate cytidylyltransferase (EC 2.7.7.38), encoded by WP_087940084.1.
- CMP-3-deoxy-D-manno-octulosonate + 2,3,2'3'-Tetrakis(beta-hydroxymyristoyl)-D-glucosaminyl-1,6-beta-D-glucosamine 1,4'-bisphosphate → CMP + H+ + KDO-lipid IV(A) in the cytosol. 3-deoxy-D-manno-octulosonic acid transferase (EC 2.4.99.12), encoded by WP_087937725.1.
- CMP-3-deoxy-D-manno-octulosonate + KDO-lipid IV(A) → CMP + H+ + KDO(2)-lipid IV(A) in the cytosol. 3-deoxy-D-manno-octulosonic acid transferase (EC 2.4.99.13), encoded by WP_087937725.1.
- Cis-hexadec-9-enoyl-[acyl-carrier protein] (n-C16:1) + KDO(2)-lipid IV(A) → Acyl carrier protein + KDO(2)-lipid IV(A) with palmitoleoyl in the cytosol. Endotoxin Synthesis (palmitoleoyl ACP), encoded by WP_087941313.1.
- (R)-3-Hydroxytetradecanoyl-[acyl-carrier protein] + UDP-N-acetyl-D-glucosamine ⇌ Acyl carrier protein + UDP-3-O-(3-hydroxytetradecanoyl)-N-acetylglucosamine in the cytosol. UDP-N-acetylglucosamine acyltransferase (EC 2.3.1.129), encoded by WP_087939235.1.
- H2O + UDP-3-O-(3-hydroxytetradecanoyl)-N-acetylglucosamine → Acetate + UDP-3-O-(3-hydroxytetradecanoyl)-D-glucosamine in the cytosol. UDP-3-O-acetylglucosamine deacetylase (EC 3.5.1.108), encoded by WP_087939236.1.
- (R)-3-Hydroxytetradecanoyl-[acyl-carrier protein] + UDP-3-O-(3-hydroxytetradecanoyl)-D-glucosamine → Acyl carrier protein + H+ + UDP-2,3-bis(3-hydroxytetradecanoyl)glucosamine in the cytosol. UDP-3-O-(3-hydroxymyristoyl)glucosamine acyltransferase (EC 2.3.1.191), encoded by WP_087939237.1.
- 2,3-Bis(3-hydroxytetradecanoyl)-beta-D-glucosaminyl 1-phosphate + UDP-2,3-bis(3-hydroxytetradecanoyl)glucosamine → H+ + Lipid A Disaccharide + UDP in the cytosol. Lipid A disaccaride synthase (EC 2.4.1.182), encoded by WP_087937676.1.
- ATP + Lipid A Disaccharide → ADP + H+ + 2,3,2'3'-Tetrakis(beta-hydroxymyristoyl)-D-glucosaminyl-1,6-beta-D-glucosamine 1,4'-bisphosphate in the cytosol. Tetraacyldisaccharide 4'kinase (EC 2.7.1.130), encoded by WP_087938930.1.
- H2O + UDP-2,3-bis(3-hydroxytetradecanoyl)glucosamine → 2 H+ + 2,3-Bis(3-hydroxytetradecanoyl)-beta-D-glucosaminyl 1-phosphate + UMP in the cytosol. UDP-sugar hydrolase (EC 3.6.1.54), no gene assigned.
- KDO(2)-lipid IV(A) with palmitoleoyl + Myristoyl-ACP (n-C14:0ACP) → Acyl carrier protein + Cold adapted KDO(2)-lipid (A) in the cytosol. Endotoxin Synthesis (myristoyl transferase), no gene assigned.
- ATP [cytosol] + H2O [cytosol] + Cold adapted KDO(2)-lipid (A) [cytosol] → ADP [cytosol] + H+ [cytosol] + Phosphate [cytosol] + Cold adapted KDO(2)-lipid (A) [periplasm]. Lipid (cold) A transport via ABC system (periplasm), encoded by WP_087938487.1 or WP_087938502.1.
- Cold adapted KDO(2)-lipid (A) [periplasm] → Cold adapted KDO(2)-lipid (A) [extracellular space]. Cold lipid A transport via vector (periplasm to extracellular), no gene assigned.